A KEGG organism pathway
Organism: Delftia tsuruhatensis (Prokaryotes > Bacteria > Betaproteobacteria > Delftia)
The steps and any description are KEGG's general ones. This genome's genes are matched to them by orthology.

## Reaction sequence 1
Step 1: D-Glucose 1-phosphate => dTDP-glucose. dTTP + D-Glucose 1-phosphate <=> Diphosphate + dTDP-glucose (R02328, EC 2.7.7.24). Catalysed by glucose-1-phosphate thymidylyltransferase: BI380_18250.
Step 2: dTDP-glucose => dTDP-4-oxo-6-deoxy-D-glucose. dTDP-glucose <=> dTDP-4-oxo-6-deoxy-D-glucose + H2O (R06513, EC 4.2.1.46). Catalysed by dTDP-glucose 4,6-dehydratase: BI380_18260.
Step 3: dTDP-4-oxo-6-deoxy-D-glucose <=> dTDP-4-dehydro-beta-L-rhamnose (R06514, EC 5.1.3.13). Catalysed by dTDP-4-dehydrorhamnose 3,5-epimerase: BI380_18245.
Step 4: dTDP-4-dehydro-beta-L-rhamnose => dTDP-L-rhamnose. dTDP-L-rhamnose + NADP+ <=> dTDP-4-dehydro-beta-L-rhamnose + NADPH + H+ (R02777, EC 1.1.1.133). Catalysed by dTDP-4-dehydrorhamnose reductase: BI380_18255.

## Further reactions
- 1D-myo-Inositol 3-phosphate => myo-Inositol. 1D-myo-Inositol 3-phosphate + H2O <=> myo-Inositol + Orthophosphate (R01187, EC 3.1.3.25). Catalysed by myo-inositol-1(or 4)-monophosphatase: BI380_12725.
- myo-Inositol => 2,4,6/3,5-Pentahydroxycyclohexanone. myo-Inositol + NAD+ <=> 2,4,6/3,5-Pentahydroxycyclohexanone + NADH + H+ (R01183, EC 1.1.1.18). Catalysed by myo-inositol 2-dehydrogenase / D-chiro-inositol 1-dehydrogenase: BI380_08660.

## Compounds on the reference map, across all species
D-Glucose; D-Glucose 6-phosphate; D-Glucose 1-phosphate; myo-Inositol; Streptomycin; dTDP-4-dehydro-beta-L-rhamnose; 2,4,6/3,5-Pentahydroxycyclohexanone; dTDP-glucose; Streptidine 6-phosphate; Streptomycin 6-phosphate; 1-Amino-1-deoxy-scyllo-inositol; Dihydrostreptomycin 6-phosphate; 1-Amino-1-deoxy-scyllo-inositol 4-phosphate; 1-Guanidino-1-deoxy-scyllo-inositol 4-phosphate; 1D-1-Guanidino-3-amino-1,3-dideoxy-scyllo-inositol; dTDP-L-rhamnose; dTDP-L-dihydrostreptose; 1D-myo-Inositol 3-phosphate; 1-Guanidino-1-deoxy-scyllo-inositol; 1D-1-Guanidino-1-deoxy-3-dehydro-scyllo-inositol; O-(1->4)-alpha-L-Dihydrostreptosyl-streptidine 6-phosphate; NDP-N-methyl-L-glucosamine; N1-Amidinostreptamine 6-phosphate; dTDP-4-oxo-6-deoxy-D-glucose

The pathway described above: Streptomycin biosynthesis - Delftia tsuruhatensis
KEGG pathway dts00521
Class: Metabolism > Biosynthesis of other secondary metabolites

Streptomycin is an aminocyclitol-aminoglycoside antibiotic produced by Streptomyces griseus. Streptomycin consists of aminocyclitol (streptidine), 6-deoxyhexose (streptose), and N-methyl-L-glucosamine moieties, which are formed by independent biosynthetic pathways. All of the moieties are derived from D-glucose. The streptidine moiety is synthesized via myo-inositol, which is then oxidized at C-1 and transaminated to give scyllo-inosamine. After phosphorylation, the compound is transamidinated by arginine. The same procedure is repeated at the C-3 position. The streptose moiety is made from D-glucose via a dTDP-glucose pathway. The exact biosynthetic route for the N-methyl-L-glucosamine moiety is unknown, though the biosynthetic gene cluster have been proposed.

## Modules complete in this genome
- dTDP-L-Rha biosynthesis, Glc-1P => dTDP-L-Rha (M00793)

## Related pathways
- Polyketide sugar unit biosynthesis
